Peroxisome - Aristophania vespae
KEGG pathway bomb04146
Organism: Aristophania vespae (Prokaryotes > Bacteria > Alphaproteobacteria > Aristophania)
Derived from the reference map by orthology, which does not show that the pathway is active here.
Class: Cellular Processes > Transport and catabolism

## Genes
GT348_07570: catalase [K03781; EC 1.11.1.6]
GT348_02705: superoxide dismutase [K04564; EC 1.15.1.1]
